Protein processing in endoplasmic reticulum - Osmia lignaria (orchard mason bee)
KEGG pathway olg04141
Organism: Osmia lignaria (orchard mason bee) (Eukaryotes > Animals > Insects > Hymenoptera)
Projected from a reference pathway through KEGG orthologs, so not all of it need apply to this organism.
Class: Genetic Information Processing > Folding, sorting and degradation

## Interactions and regulation (reference wiring, genes placed by orthology)
- 117602669 [SEC13]/117607959 [SEC31] binds 117606066 [SEC23]/117605725 [SEC24]/117606415 [SEC24] and 117603693 [SAR1].
- 117602201 [PREB] activates 117603693 [SAR1].
- 117608307 [ERO1L] activates 117608735 [PDIA1] group (117608735 [PDIA1], 117608642 [PDIA6], 117600154 [ERP29], 117605526 [TXNDC5]).
- 117610619 [BCAP31] binds the complex of 117606030 [SSR1] group (117606030 [SSR1], 117600790 [SSR2], 117602351 [SSR3], 117610054 [SSR4]) + 117606637 [SEC61A]/117608117 [SEC61B]/117606068 [SEC61G].
- 117608165 [SVIP] inhibits 117607763 [UBXN1_4] group (117607763 [UBXN1_4], 117603544 [UBXN1_4], 117608275 [UBXN6], 117602681 [NSFL1C]) and 117604891 [NPLOC4].
- 117608165 [SVIP] binds 117604689 [VCP].
- 117607763 [UBXN1_4] group binds 117604689 [VCP].
- 117604891 [NPLOC4] binds 117604689 [VCP] and 117605163 [UFD1].
- 117602938 [EIF2AK3] activates 117604903 [EIF2S1] by phosphorylation.
- 117604903 [EIF2S1] activates 117605830 [ATF4].
- 117610411 [WFS1] inhibits 117610736 [ATF6A].
- 117609498 [ERN1] activates 117609985 [XBP1].
- 117604022 [MAP3K5] activates 117605298 [MAP2K7].
- 117605298 [MAP2K7] activates 117610783 [JNK].

## Genes
- 117606637: protein transport protein Sec61 subunit alpha [K10956]
- 117608117: protein transport protein Sec61 subunit beta [K09481]
- 117606068: protein transport protein Sec61 subunit gamma [K07342]
- 117605167: translocation protein SEC62 [K12275]
- 117608167: translocation protein SEC63 homolog [K09540]
- 117606060: dolichyl-diphosphooligosaccharide--protein glycosyltransferase subunit 1 [K12666]
- 117608699: dolichyl-diphosphooligosaccharide--protein glycosyltransferase subunit 2 [K12667]
- 117608880: dolichyl-diphosphooligosaccharide--protein glycosyltransferase subunit DAD1 [K12668]
- 117608805: dolichyl-diphosphooligosaccharide--protein glycosyltransferase 48 kDa subunit [K12670]
- 117602822: dolichyl-diphosphooligosaccharide--protein glycosyltransferase subunit STT3B [K07151; EC 2.4.99.18]
- 117610291: dolichyl-diphosphooligosaccharide--protein glycosyltransferase subunit STT3A [K07151; EC 2.4.99.18]
- 117606726: tumor suppressor candidate 3-like [K19478]
- 117604818: tumor suppressor candidate 3-like [K19478]
- 117604514: oligosaccharyltransferase complex subunit ostc-B [K26501]
- 117603235: transmembrane protein 258 [K26502]
- 117604081: mannosyl-oligosaccharide glucosidase GCS1 isoform X1 [K01228; EC 3.2.1.106]
- 117600920: nucleotide exchange factor Sil1 [K14001]
- 117605843: hypoxia up-regulated protein 1 isoform X1 [K09486]
- 117610701: endoplasmic reticulum chaperone BiP [K09490; EC 5.6.1.10]
- 117608249: dnaJ homolog shv isoform X1 [K09517]
- 117608747: dnaJ homolog subfamily C member 1-like [K09521]
- 117605839: dnaJ homolog subfamily C member 3 [K09523]
- 117603002: dnaJ homolog subfamily C member 10-like isoform X1 [K09530; EC 1.8.4.-]
- 117606645: endoplasmin [K09487]
- 117601121: neutral alpha-glucosidase AB isoform X1 [K05546; EC 3.2.1.207]
- 117608264: glucosidase 2 subunit beta [K08288]
- 117606428: calnexin-like isoform X1 [K08054]
- 117600612: protein disulfide-isomerase A3 [K08056; EC 5.3.4.1]
- 117608913: calreticulin [K08057]
- 117601506: mannosyl-oligosaccharide 1,2-alpha-mannosidase IA isoform X1 [K01230; EC 3.2.1.113]
- 117609623: endoplasmic reticulum mannosyl-oligosaccharide 1,2-alpha-mannosidase [K23741; EC 3.2.1.209]
- 117610424: vesicular integral-membrane protein VIP36 [K10082]
- 117603267: protein ERGIC-53 [K10080]
- 117602201: prolactin regulatory element-binding protein [K14003]
- 117603693: GTP-binding protein SAR1 [K07953; EC 3.6.5.-]
- 117602669: protein SEC13 homolog [K14004]
- 117607959: protein transport protein Sec31A isoform X1 [K14005]
- 117606066: protein transport protein Sec23A isoform X1 [K14006]
- 117605725: protein transport protein Sec24C isoform X1 [K14007]
- 117606415: protein transport protein Sec24B [K14007]
- 117607040: UDP-glucose:glycoprotein glucosyltransferase [K11718; EC 2.4.1.-]
- 117604783: ER degradation-enhancing alpha-mannosidase-like protein 2 [K10085]
- 117611937: ER degradation-enhancing alpha-mannosidase-like protein 3 [K10086]
- 117608735: protein disulfide-isomerase isoform X1 [K09580; EC 5.3.4.1]
- 117608642: protein disulfide-isomerase A6 homolog [K09584; EC 5.3.4.1]
- 117600154: endoplasmic reticulum resident protein 29 [K09586]
- 117605526: thioredoxin domain-containing protein 5 homolog [K13984; EC 5.3.4.1]
- 117608307: ero1-like protein [K10950; EC 1.8.4.-]
- 117601250: endoplasmic reticulum lectin 1 isoform X1 [K14008]
- 117606030: translocon-associated protein subunit alpha [K13249]
- 117600790: translocon-associated protein subunit beta isoform X1 [K13250]
- 117602351: translocon-associated protein subunit gamma [K13251]
- 117610054: translocon-associated protein subunit delta [K04571]
- 117610619: B-cell receptor-associated protein 31 [K14009]
- 117606861: translocating chain-associated membrane protein 1-like 1 [K14010]
- 117606031: derlin-1 [K11519]
- 117606744: derlin-2 [K13989]
- 117607763: UBX domain-containing protein 1 [K24348]
- 117603544: UBX domain-containing protein 4-like isoform X1 [K24348]
- 117608275: UBX domain-containing protein 6 [K14011]
- 117602681: NSFL1 cofactor p47-like [K14012]
- 117608165: small VCP/p97-interacting protein isoform X1 [K14014]
- 117604689: transitional endoplasmic reticulum ATPase TER94 isoform X1 [K13525]
- 117604891: nuclear protein localization protein 4 homolog isoform X1 [K14015]
- 117605163: ubiquitin recognition factor in ER-associated degradation protein 1 isoform X1 [K14016]
- 117608186: heat shock 70 kDa protein cognate 4 [K03283]
- 117602627: heat shock 70 kDa protein cognate 4-like [K03283]
- 117603907: heat shock 70 kDa protein cognate 4-like isoform X1 [K03283]
- 117601434: dnaJ homolog subfamily A member 1 [K09502]
- 117602911: dnaJ protein homolog 1-like [K09507]
- 117607280: dnaJ homolog subfamily B member 12 [K09518]
- 117611045: dnaJ homolog subfamily C member 5 isoform X1 [K09525]
- 117601204: heat shock protein 83 [K04079]
- 117609470: heat shock protein 83-like [K04079]
- 117600403: 97 kDa heat shock protein isoform X1 [K09485]
- 117608990: BAG family molecular chaperone regulator 2 [K09556]
- 117607442: hsp70-binding protein 1 [K09562]
- 117600019: protein lethal(2)essential for life-like [K09542]
- 117601111: protein lethal(2)essential for life-like [K09542]
- 117611996: protein lethal(2)essential for life-like [K09542]
- 117611997: protein lethal(2)essential for life-like [K09542]
- 117611998: protein lethal(2)essential for life-like isoform X1 [K09542]
- 117611999: protein lethal(2)essential for life-like [K09542]
- 117612000: protein lethal(2)essential for life-like [K09542]
- 117612019: protein lethal(2)essential for life-like [K09542]
- 117609864: ubiquitin thioesterase OTU1 isoform X1 [K13719; EC 3.1.2.-]
- 117606392: phospholipase A-2-activating protein [K14018]
- 117604145: UV excision repair protein RAD23 homolog A [K10839]
- 117611750: ubiquilin-1 isoform X1 [K04523]
- 117604730: peptide-N(4)-(N-acetyl-beta- glucosaminyl)asparagine amidase [K01456; EC 3.5.1.52]
- 117606131: ataxin-3-like isoform X1 [K11863; EC 3.4.22.-]
- 117602268: ubiquitin conjugation factor E4 B [K10597; EC 2.3.2.27]
- 117602938: eukaryotic translation initiation factor 2-alpha kinase-like isoform X1 [K08860; EC 2.7.11.1]
- 117604903: eukaryotic translation initiation factor 2 subunit 1 [K03237]
- 117605830: activating transcription factor of chaperone isoform X1 [K04374]
- 117610736: cyclic AMP-dependent transcription factor ATF-6 alpha isoform X1 [K09054]
- 117610411: wolframin isoform X1 [K14020]
- 117602840: membrane-bound transcription factor site-1 protease [K08653; EC 3.4.21.112]
- 117612066: membrane-bound transcription factor site-2 protease isoform X1 [K07765; EC 3.4.24.85]
- 117609985: X-box-binding protein 1 [K09027]
- 117609498: serine/threonine-protein kinase/endoribonuclease IRE1 isoform X1 [K08852; EC 2.7.11.1, 3.1.26.-]
- 117604022: mitogen-activated protein kinase kinase kinase 15 isoform X1 [K04426; EC 2.7.11.25]
- 117605298: dual specificity mitogen-activated protein kinase kinase hemipterous-like isoform X1 [K04431; EC 2.7.12.2]
- 117610783: stress-activated protein kinase JNK [K04440; EC 2.7.11.24]
- 117604252: E3 ubiquitin-protein ligase MARCHF6 [K10661; EC 2.3.2.27]
- 117601365: ubiquitin-conjugating enzyme E2 J1-like [K10578; EC 2.3.2.23]
- 117608767: ubiquitin-conjugating enzyme E2 J2 isoform X1 [K04554; EC 2.3.2.23]
- 117610963: ubiquitin-conjugating enzyme E2 G1 isoform X1 [K10575; EC 2.3.2.23]
- 117601562: ubiquitin-conjugating enzyme E2 G2 [K04555; EC 2.3.2.23]
- 117602684: E3 ubiquitin-protein ligase synoviolin A [K10601; EC 2.3.2.27]
- 117605408: E3 ubiquitin-protein ligase RNF185-like [K10666; EC 2.3.2.27]
- 117607449: uncharacterized protein LOC117607449 [K14025]
- 117606420: protein sel-1 homolog 1 [K14026]
- 117608849: E3 ubiquitin-protein ligase AMFR-like isoform X1 [K10636; EC 2.3.2.36]
- 117602177: STIP1 homology and U box-containing protein 1 [K09561; EC 2.3.2.27]
- 117607591: ubiquitin-conjugating enzyme E2-17 kDa [K06689; EC 2.3.2.23]
- 117609528: E3 ubiquitin-protein ligase parkin [K04556; EC 2.3.2.31]
- 117600018: RING-box protein 1A [K03868; EC 2.3.2.32]
- 117604258: cullin-1 isoform X1 [K03347]
- 117600421: S-phase kinase-associated protein 1 isoform X1 [K03094]
- 117600618: F-box only protein 6-like [K10100]
